Organism: Desulfonema ishimotonii. Proteins placed by automatic annotation (unreviewed entries).

Sub-pathway: L-serine from 3-phospho-D-glycerate
Step 1 of 3: phosphoglycerate dehydrogenase (EC 1.1.1.95); 2-oxoglutarate reductase (EC 1.1.1.399). Genes: DENIS_3156 (A0A401FZ06), DENIS_4382 (A0A401G2C1)
  (2R)-3-phosphoglycerate + NAD(+) = 3-phosphooxypyruvate + NADH + H(+) [RHEA:12641]
  (R)-2-hydroxyglutarate + NAD(+) = 2-oxoglutarate + NADH + H(+) [RHEA:49612]
Step 2 of 3: phosphoserine transaminase (EC 2.6.1.52). Genes: serC (DENIS_2004, A0A401FVT0)
  O-phospho-L-serine + 2-oxoglutarate = 3-phosphooxypyruvate + L-glutamate [RHEA:14329]
  4-(phosphooxy)-L-threonine + 2-oxoglutarate = (R)-3-hydroxy-2-oxo-4-phosphooxybutanoate + L-glutamate [RHEA:16573]

Pathway: L-serine biosynthesis (amino-acid biosynthesis) in Desulfonema ishimotonii.
